Cytoskeleton organisation > microfilament network > actin polymerisation > actin capping protein heterodimer
Brassica napus, MapMan bin assignment (PLAZA 5.0)

Identifier: 20.2.2.7
Parent bin: Cytoskeleton organisation > microfilament network > actin polymerisation
Child terms with annotated genes: Cytoskeleton organisation > microfilament network > actin polymerisation > actin capping protein heterodimer > component alpha (3); Cytoskeleton organisation > microfilament network > actin polymerisation > actin capping protein heterodimer > component beta (2)

Cytoskeleton organisation > microfilament network > actin polymerisation > actin capping protein heterodimer > component alpha (3):
A03p34170, BNapus_Darmor_BZH_scaffold_114p00020, C03p41560

Cytoskeleton organisation > microfilament network > actin polymerisation > actin capping protein heterodimer > component beta (2):
A07p37940 C06p45850
